L-rhamnose degradation in Niallia alba

Class: Carbohydrate degradation. Proteins placed by automatic annotation (unreviewed entries).

Sub-pathway: glycerone phosphate from L-rhamnose
Step 1 of 3: L-rhamnose isomerase (EC 5.3.1.14). Genes: rhaA (HHU08_07590, A0A7Y0K772)
  L-rhamnopyranose = L-rhamnulose [RHEA:23160]
Step 2 of 3: rhamnulokinase (EC 2.7.1.5). Genes: rhaB (HHU08_07585, A0A7Y0K6T6)
  L-rhamnulose + ATP = L-rhamnulose 1-phosphate + ADP + H(+) [RHEA:20117]
Step 3 of 3: rhamnulose-1-phosphate aldolase (EC 4.1.2.19). Genes: rhaD (HHU08_07635, A0A7Y0PM21)
  L-rhamnulose 1-phosphate = (S)-lactaldehyde + dihydroxyacetone phosphate [RHEA:19689]
